Organism: Acidihalobacter yilgarnensis. Proteins placed by automatic annotation (unreviewed entries).

Sub-pathway: 3-deoxy-D-manno-octulosonate from D-ribulose 5-phosphate
Step 2 of 3: 3-deoxy-8-phosphooctulonate synthase (EC 2.5.1.55). Genes: kdsA (BI364_09755, A0A1D8IP25)
  D-arabinose 5-phosphate + phosphoenolpyruvate + H2O = 3-deoxy-alpha-D-manno-2-octulosonate-8-phosphate + phosphate [RHEA:14053]

Pathway: 3-deoxy-D-manno-octulosonate biosynthesis (carbohydrate biosynthesis) in Acidihalobacter yilgarnensis.
